Nitrate reduction (assimilation) in Paraburkholderia silviterrae

Class: Nitrogen metabolism. Proteins placed by automatic annotation (unreviewed entries).

Other members. Genes: nirB (EYW47_28635, A0A4R5M493), EYW47_24130 (A0A4R5M540)
